Urea degradation in Amycolatopsis acidiphila

Class: Nitrogen metabolism. Proteins placed by automatic annotation (unreviewed entries).

Sub-pathway: CO(2) and NH(3) from urea (urease route)
Step 1 of 1: urease (EC 3.5.1.5). Genes: ureA (FNH06_05925, A0A558AJT3), ureC (FNH06_05935, A0A558AJZ1)
  urea + 2 H2O + H(+) = hydrogencarbonate + 2 NH4(+) [RHEA:20557]
